Organism: Lapillicoccus jejuensis. Proteins placed by automatic annotation (unreviewed entries).

Sub-pathway: IMP from 5-formamido-1-(5-phospho-D-ribosyl)imidazole-4-carboxamide
Step 1 of 1: IMP cyclohydrolase (EC 3.5.4.10); phosphoribosylaminoimidazolecarboxamide formyltransferase (EC 2.1.2.3). Genes: purH (FB458_2496, A0A542E2C3)
  IMP + H2O = 5-formamido-1-(5-phospho-D-ribosyl)imidazole-4-carboxamide [RHEA:18445]
  (6R)-10-formyltetrahydrofolate + 5-amino-1-(5-phospho-beta-D-ribosyl)imidazole-4-carboxamide = 5-formamido-1-(5-phospho-D-ribosyl)imidazole-4-carboxamide + (6S)-5,6,7,8-tetrahydrofolate [RHEA:22192]

Sub-pathway: N(1)-(5-phospho-D-ribosyl)glycinamide from 5-phospho-alpha-D-ribose 1-diphosphate
Step 1 of 2: amidophosphoribosyltransferase (EC 2.4.2.14). Genes: purF (FB458_1855, A0A542E0A1)
  5-phospho-beta-D-ribosylamine + L-glutamate + diphosphate = 5-phospho-alpha-D-ribose 1-diphosphate + L-glutamine + H2O [RHEA:14905]
Step 2 of 2: phosphoribosylamine--glycine ligase (EC 6.3.4.13). Genes: purD (FB458_1840, A0A542E080)
  5-phospho-beta-D-ribosylamine + glycine + ATP = N(1)-(5-phospho-beta-D-ribosyl)glycinamide + ADP + phosphate + H(+) [RHEA:17453]

Sub-pathway: N(2)-formyl-N(1)-(5-phospho-D-ribosyl)glycinamide from N(1)-(5-phospho-D-ribosyl)glycinamide (10-formyl THF route)
Step 1 of 1: phosphoribosylglycinamide formyltransferase 1 (EC 2.1.2.2). Genes: purN (FB458_2494, A0A542E213)
  N(1)-(5-phospho-beta-D-ribosyl)glycinamide + (6R)-10-formyltetrahydrofolate = N(2)-formyl-N(1)-(5-phospho-beta-D-ribosyl)glycinamide + (6S)-5,6,7,8-tetrahydrofolate + H(+) [RHEA:15053]

Sub-pathway: 5-amino-1-(5-phospho-D-ribosyl)imidazole from N(2)-formyl-N(1)-(5-phospho-D-ribosyl)glycinamide
Step 1 of 2: phosphoribosylformylglycinamidine synthase (EC 6.3.5.3). Genes: purS (FB458_1843, A0A542E071), purL (FB458_1845, A0A542E087)
  N(2)-formyl-N(1)-(5-phospho-beta-D-ribosyl)glycinamide + L-glutamine + ATP + H2O = 2-formamido-N(1)-(5-O-phospho-beta-D-ribosyl)acetamidine + L-glutamate + ADP + phosphate + H(+) [RHEA:17129]
Step 1 of 2: phosphoribosylformylglycinamidine synthase (EC 6.3.5.3); glutaminase (EC 3.5.1.2). Genes: purQ (FB458_1844, A0A542E072)
  N(2)-formyl-N(1)-(5-phospho-beta-D-ribosyl)glycinamide + L-glutamine + ATP + H2O = 2-formamido-N(1)-(5-O-phospho-beta-D-ribosyl)acetamidine + L-glutamate + ADP + phosphate + H(+) [RHEA:17129]
  L-glutamine + H2O = L-glutamate + NH4(+) [RHEA:15889]
Step 2 of 2: phosphoribosylformylglycinamidine cyclo-ligase (EC 6.3.3.1). Genes: purM (FB458_1857, A0A542E097)
  2-formamido-N(1)-(5-O-phospho-beta-D-ribosyl)acetamidine + ATP = 5-amino-1-(5-phospho-beta-D-ribosyl)imidazole + ADP + phosphate + H(+) [RHEA:23032]

Sub-pathway: 5-amino-1-(5-phospho-D-ribosyl)imidazole-4-carboxylate from 5-amino-1-(5-phospho-D-ribosyl)imidazole (N5-CAIR route)
Step 1 of 2: 5-(carboxyamino)imidazole ribonucleotide synthase (EC 6.3.4.18). Genes: purK (FB458_2592, A0A542E2B8)
  5-amino-1-(5-phospho-beta-D-ribosyl)imidazole + hydrogencarbonate + ATP = 5-carboxyamino-1-(5-phospho-D-ribosyl)imidazole + ADP + phosphate + 2 H(+) [RHEA:19317]
Step 2 of 2: 5-(carboxyamino)imidazole ribonucleotide mutase (EC 5.4.99.18). Genes: purE (FB458_2593, A0A542E2C0)
  5-carboxyamino-1-(5-phospho-D-ribosyl)imidazole + H(+) = 5-amino-1-(5-phospho-D-ribosyl)imidazole-4-carboxylate [RHEA:13193]

Sub-pathway: 5-amino-1-(5-phospho-D-ribosyl)imidazole-4-carboxamide from 5-amino-1-(5-phospho-D-ribosyl)imidazole-4-carboxylate
Step 1 of 2: phosphoribosylaminoimidazolesuccinocarboxamide synthase (EC 6.3.2.6). Genes: purC (FB458_1841, A0A542E0E1)
  5-amino-1-(5-phospho-D-ribosyl)imidazole-4-carboxylate + L-aspartate + ATP = (2S)-2-[5-amino-1-(5-phospho-beta-D-ribosyl)imidazole-4-carboxamido]succinate + ADP + phosphate + 2 H(+) [RHEA:22628]
Step 2 of 2: adenylosuccinate lyase (EC 4.3.2.2). Genes: FB458_1274 (A0A542DYL4)
  N(6)-(1,2-dicarboxyethyl)-AMP = fumarate + AMP [RHEA:16853]
  (2S)-2-[5-amino-1-(5-phospho-beta-D-ribosyl)imidazole-4-carboxamido]succinate = 5-amino-1-(5-phospho-beta-D-ribosyl)imidazole-4-carboxamide + fumarate [RHEA:23920]

Pathway: IMP biosynthesis via de novo pathway (purine metabolism) in Lapillicoccus jejuensis.
